Ribosome 30S subunit in Nautilia profundicola AmH

Genome GCF_000021725.1 (Campylobacterota); 21 of 21 orthologous groups present.

- RpsA, Ribosomal protein S1 (COG0539): NAMH_RS04505 (WP_015901904.1, 386 aa)
- RpsB, Ribosomal protein S2 (COG0052): NAMH_RS02235 (WP_012663888.1, 279 aa)
- RpsC, Ribosomal protein S3 (COG0092): NAMH_RS08040 (WP_015902199.1, 240 aa)
- RpsD, Ribosomal protein S4 or related protein (COG0522): NAMH_RS08340 (WP_015902798.1, 208 aa)
- RpsE, Ribosomal protein S5 (COG0098): NAMH_RS07985 (WP_012663650.1, 158 aa)
- RpsF, Ribosomal protein S6 (COG0360): NAMH_RS06710 (WP_012663866.1, 111 aa)
- RpsG, Ribosomal protein S7 (COG0049): NAMH_RS00905 (WP_015902766.1, 155 aa)
- RpsH, Ribosomal protein S8 (COG0096): NAMH_RS08000 (WP_012663909.1, 131 aa)
- RpsI, Ribosomal protein S9 (COG0103): NAMH_RS06915 (WP_228368718.1, 130 aa)
- RpsJ, Ribosomal protein S10 (COG0051): NAMH_RS08075 (WP_012663777.1, 102 aa)
- RpsK, Ribosomal protein S11 (COG0100): NAMH_RS08345 (WP_012663886.1, 130 aa)
- RpsL, Ribosomal protein S12 (COG0048): NAMH_RS00900 (WP_015902097.1, 127 aa)
- RpsM, Ribosomal protein S13 (COG0099): NAMH_RS08350 (WP_015902620.1, 122 aa)
- RpsN, Ribosomal protein S14 (COG0199): NAMH_RS08005 (WP_007475795.1, 61 aa)
- RpsO, Ribosomal protein S15P/S13E (COG0184): NAMH_RS04370 (WP_015902512.1, 91 aa)
- RpsP, Ribosomal protein S16 (COG0228): NAMH_RS07440 (WP_012663771.1, 81 aa)
- RpsQ, Ribosomal protein S17 (COG0186): NAMH_RS08025 (WP_015902595.1, 81 aa)
- RpsR, Ribosomal protein S18 (COG0238): NAMH_RS06700 (WP_015901733.1, 94 aa)
- RpsS, Ribosomal protein S19 (COG0185): NAMH_RS08050 (WP_015902442.1, 93 aa)
- RpsT, Ribosomal protein S20 (COG0268): NAMH_RS06855 (WP_012663980.1, 90 aa)
- RpsU, Ribosomal protein S21 (COG0828): NAMH_RS01250 (WP_012663671.1, 70 aa)
